Organism: Limnovirga soli. Proteins placed by automatic annotation (unreviewed entries).

Sub-pathway: FMN from riboflavin (ATP route)
Step 1 of 1: riboflavin kinase (EC 2.7.1.26); FAD synthase (EC 2.7.7.2). Genes: GD597_07585 (A0A8J8FHS9)
  riboflavin + ATP = FMN + ADP + H(+) [RHEA:14357]
  FMN + ATP + H(+) = FAD + diphosphate [RHEA:17237]

Pathway: FMN biosynthesis (cofactor biosynthesis) in Limnovirga soli.
